Organism: Hymenobacter sedentarius. Proteins placed by automatic annotation (unreviewed entries).

Sub-pathway: L-homocysteine from S-adenosyl-L-homocysteine
Step 1 of 1: adenosylhomocysteinase (EC 3.13.2.1). Genes: ahcY (AUC43_05955, A0A0U3T2S6)
  S-adenosyl-L-homocysteine + H2O = L-homocysteine + adenosine [RHEA:21708]

Pathway: L-homocysteine biosynthesis (amino-acid biosynthesis) in Hymenobacter sedentarius.
